Pathway: Glyoxylate and dicarboxylate metabolism - Mycoplasmopsis cynos
KEGG pathway mcy00630
Organism: Mycoplasmopsis cynos (Prokaryotes > Bacteria > Mycoplasmatota > Mycoplasmopsis)
Projected from a reference pathway through KEGG orthologs, so not all of it need apply to this organism.
Class: Metabolism > Carbohydrate metabolism

[Reactions]
* Glycine => L-Serine. 5,10-Methylenetetrahydrofolate + Glycine + H2O <=> Tetrahydrofolate + L-Serine (R00945, EC 2.1.2.1). Catalysed by glycine hydroxymethyltransferase: MCYN0465 (MCYN_0465).
* Glycine => Ammonia. Glycine + Tetrahydrofolate + NAD+ <=> 5,10-Methylenetetrahydrofolate + Ammonia + CO2 + NADH + H+ (R01221, EC 1.4.1.27). Catalysed by dihydrolipoyl dehydrogenase: MCYN0508 (MCYN_0508).
